NADH dehydrogenase in Zymobacter palmae IAM14233

Genome GCF_003610015.1 (Gammaproteobacteria); 14 of 15 orthologous groups present.

- NuoB, NADH:ubiquinone oxidoreductase 20 kD subunit (chain B) or related Fe-S oxidoreductase (COG0377; EC 7.1.1.2): ZBT109_RS12120 (WP_027705201.1, 224 aa)
- NuoD, NADH:ubiquinone oxidoreductase 49 kD subunit (chain D) (COG0649; EC 7.1.1.2): ZBT109_RS12115 (WP_027705202.1, 584 aa)
- NuoK, NADH:ubiquinone oxidoreductase subunit 11 or 4L (chain K) (COG0713; EC 7.1.1.2): ZBT109_RS12080 (WP_027705208.1, 103 aa)
- NuoA, NADH:ubiquinone oxidoreductase subunit 3 (chain A) (COG0838; EC 7.1.1.2): ZBT109_RS12125 (WP_051523833.1, 150 aa)
- NuoJ, NADH:ubiquinone oxidoreductase subunit 6 (chain J) (COG0839; EC 7.1.1.2): ZBT109_RS12085 (WP_051523820.1, 185 aa)
- NuoC, NADH:ubiquinone oxidoreductase 27 kD subunit (chain C) (COG0852; EC 7.1.1.2): ZBT109_RS12115 (WP_027705202.1, 584 aa)
- NuoH, NADH:ubiquinone oxidoreductase subunit 1 (chain H) (COG1005; EC 7.1.1.2): ZBT109_RS12095 (WP_232012849.1, 332 aa)
- NuoN, NADH:ubiquinone oxidoreductase subunit 2 (chain N) (COG1007; EC 7.1.1.2): ZBT109_RS12065 (WP_027705211.1, 490 aa)
- NuoM, NADH:ubiquinone oxidoreductase subunit 4 (chain M) (COG1008; EC 7.1.1.2): ZBT109_RS12070 (WP_027705210.1, 503 aa)
- NuoL, Membrane H+-translocase/NADH:ubiquinone oxidoreductase subunit 5 (chain L)/Multisubunit Na+/H+ antiporter, MnhA subunit (COG1009; EC 7.1.1.2): ZBT109_RS10240 (WP_051524127.1, 942 aa), ZBT109_RS12075 (WP_027705209.1, 644 aa)
- NuoG, NADH dehydrogenase/NADH:ubiquinone oxidoreductase 75 kD subunit (chain G) (COG1034; EC 7.1.1.2): ZBT109_RS12100 (WP_027705205.1, 907 aa)
- NuoI, Formate hydrogenlyase subunit 6/NADH:ubiquinone oxidoreductase 23 kD subunit (chain I) (COG1143; EC 7.1.1.2): ZBT109_RS11340 (WP_027706153.1, 83 aa), ZBT109_RS12090 (WP_027705207.1, 178 aa)
- NuoF, NADH:ubiquinone oxidoreductase, NADH-binding 51 kD subunit (chain F) (COG1894; EC 7.1.1.2): ZBT109_RS12105 (WP_027705204.1, 453 aa)
- NuoE, NADH:ubiquinone oxidoreductase 24 kD subunit (chain E) (COG1905; EC 7.1.1.2): ZBT109_RS12110 (WP_027705203.1, 173 aa)
Not found in this genome: NDUFA12 (COG3761)
